Organism: Chondromyces apiculatus DSM 436. Proteins placed by automatic annotation (unreviewed entries).

Member: molybdopterin molybdotransferase (EC 2.10.1.1). Genes: CAP_7542 (A0A017SYQ9), CAP_2432 (A0A017T9M6), CAP_2431 (A0A017TAP0)
  adenylyl-molybdopterin + molybdate = Mo-molybdopterin + AMP + H(+) [RHEA:35047]
Member: cyclic pyranopterin monophosphate synthase (EC 4.6.1.17); molybdopterin synthase (EC 2.8.1.12). Genes: CAP_3318 (A0A017T9V0)
  (8S)-3',8-cyclo-7,8-dihydroguanosine 5'-triphosphate = cyclic pyranopterin phosphate + diphosphate [RHEA:49580]
  2 [molybdopterin-synthase sulfur-carrier protein]-C-terminal-Gly-aminoethanethioate + cyclic pyranopterin phosphate + H2O = molybdopterin + 2 [molybdopterin-synthase sulfur-carrier protein]-C-terminal Gly-Gly + 2 H(+) [RHEA:26333]
Other members. Genes: CAP_7541 (A0A017SZA2), CAP_3296 (A0A017T808)

Pathway: molybdopterin biosynthesis (cofactor biosynthesis) in Chondromyces apiculatus DSM 436.
